Norepinephrine Neurotransmitter Release Cycle

Organism: Canis familiaris
Source: Reactome R-CFA-181430; GO: neurotransmitter transport (GO:0006836)

Inferred computationally, by protein orthology, from the curated human pathway; names of forms and residue numbers follow that pathway's proteins.

PMID: 12519779, 17891149, 17478680

Part of: Neurotransmitter release cycle

Steps, following the curated links (steps without a link are placed after those that make their inputs):

Step 1. Uptake of Noradrenaline
Inputs: NAd [extracellular region]
Outputs: NAd [cytosol]
Catalysed by: SLC22A1,SLC22A2 [plasma membrane], neurotransmitter transmembrane transporter activity
Where:
  NAd = (R)-noradrenaline(1+)
  SLC22A1,SLC22A2 = any of SLC22A2, SLC22A1
PMID: 9260930
Next: step 2

Step 2. Catabolism of Noradrenaline
Inputs: H2O [cytosol] + NAd [cytosol] + O2 [cytosol]
Outputs: NH3 [cytosol] + 3,4-dihydroxyphenylglycolaldehyde [cytoplasm] + H2O2 [cytosol]
Catalysed by: MAOA:FAD [mitochondrial outer membrane], primary methylamine oxidase activity (EC 1.4.3.21)
Where:
  3,4-dihydroxyphenylglycolaldehyde = 3,4-dihydroxymandelaldehyde
  MAOA:FAD = complex of MAOA, FAD(3-)
PMID: 8211186

Step 3. Loading of dopamine into synaptic veiscles
Inputs: DA [cytosol]
Outputs: DA [clathrin-sculpted monoamine transport vesicle lumen]
Catalysed by: SLC18A2 [clathrin-sculpted monoamine transport vesicle membrane], monoamine transmembrane transporter activity
Where:
  DA = dopaminium(1+)
PMID: 8095030, 17766642
Follows, from another pathway: Dopa is decarboxylated to dopamine (in Catecholamine biosynthesis)
Leads on, in another pathway, to: Dopamine is oxidised to noradrenaline (in Catecholamine biosynthesis)

Genes (4): MAOA, SLC18A2, SLC22A1, SLC22A2